# Exopolysaccharide biosynthesis - Yersinia fenwicki NZRM 4767
KEGG pathway yfe00543
Organism: Yersinia fenwicki NZRM 4767
Derived from the reference map by orthology, which does not show that the pathway is active here.
Only part of this genome's gene assignments is listed here.
Class: Metabolism > Glycan biosynthesis and metabolism

Genes
- cysE (ACF3VQ_20660): serine O-acetyltransferase [K00640; EC 2.3.1.30]
